One subsystem of Path2Models BMID000000142742, a genome-scale metabolic model of Candidatus Uzinura diaspidicola str. ASNER: 2 reactions and 2 genes.
The model assigns no subsystems; reactions are grouped by the KEGG pathway of their KEGG reaction, so a group may be only a fragment of its pathway. Arrows are two-way because the pipeline did not curate directions.

1. 2-Oxoadipate:lipoamde 2-oxidoreductase(decarboxylating and acceptor-succinylating), EC 1.2.4.2
   2 H(+) + 2-oxoadipate(2-) + Enzyme N6-(lipoyl)lysine <-> CO(2) + [Dihydrolipoyllysine-residue succinyltransferase] S-glutaryldihydrolipoyllysine  (intracellular)
   Genes: ASNER_249

2. Glutaryl-CoA:dihydrolipoamide S-succinyltransferase, EC 2.3.1.61
   dihydrolipoylprotein + glutaryl-CoA(5-) <-> CoA + [Dihydrolipoyllysine-residue succinyltransferase] S-glutaryldihydrolipoyllysine  (intracellular)
   Genes: ASNER_248

Genes: ASNER_249, ASNER_248

Subsystem: Lysine degradation